Organism: Lawsonibacter asaccharolyticus OA10, genome GCF_022453915.1 (Clostridia); 2 of 12 orthologous groups of one pathway present.

- MenH, 2-succinyl-6-hydroxy-2,4-cyclohexadiene-1-carboxylate synthase (COG0596; EC 4.2.99.20): L9O85_RS00540 (WP_050622531.1, 284 aa), L9O85_RS05750 (WP_301579842.1, 264 aa), L9O85_RS07620 (WP_050624856.1, 270 aa), L9O85_RS09000 (WP_301578436.1, 259 aa), L9O85_RS10585 (WP_301578576.1, 249 aa), L9O85_RS10835 (WP_050623766.1, 231 aa), L9O85_RS10885 (WP_301578595.1, 208 aa), L9O85_RS11070 (WP_301578605.1, 275 aa), L9O85_RS14100 (WP_301578984.1, 252 aa), L9O85_RS14870 (WP_202973706.1, 299 aa)
  5-enolpyruvoyl-6-hydroxy-2-succinyl-cyclohex-3-ene-1-carboxylate = (1R,6R)-6-hydroxy-2-succinyl-cyclohexa-2,4-diene-1-carboxylate + pyruvate
- MenE/FadK, O-succinylbenzoic acid-CoA ligase (COG0318; EC 6.2.1.26): L9O85_RS08595 (WP_301578398.1, 544 aa)
  2-succinylbenzoate + ATP + CoA = 2-succinylbenzoyl-CoA + AMP + diphosphate
Not found in this genome: MenF (COG1169), MenD (COG1165), MenC (COG1441), MenB (COG0447), FadM (COG0824), MenA (COG1575), MqnA (COG1427), Add (COG1816), MtnN (COG0775), MqnD (COG2107)

Pathway or system: Menaquinone biosynthesis.
